Organism: Capsella grandiflora
Source: CgrandifloraCyc enzyme list, placed on PMN pathways by enzyme name (computationally predicted pathway/genome database)

Steps:
1. NAD+ + NADPH <=> NADH + NADP+ (EC 1.6.1.2, 1.6.1.1, 1.6.1.3)
   no enzyme is linked to this step in the database
   follows step 3
2. NAD+ + ATP => H+ + NADP+ + ADP (EC 2.7.1, 2.7.1.23)
   enzyme: NAD kinase, encoded by Cagra.2306s0009, Cagra.1361s0005, Cagra.1399s0005, Cagra.1399s0006
   follows step 3
3. NADP+ + H2O => NAD+ + phosphate (EC 3.1.3.108; location: periplasm (sensu Gram-negative Bacteria), cytosol)
   no enzyme is linked to this step in the database
   follows step 1
4. 4 H+ [out] + NAD+ [in] + a ubiquinol <=> 5 H+ [in] + NADH [in] + a ubiquinone (EC 7.1.1.2; location: inner membrane (sensu Gram-negative Bacteria))
   enzyme: NADH:ubiquinone oxidoreductase (H+-transporting), encoded by Cagra.13768s0015, Cagra.12076s0012, Cagra.0301s0062, Cagra.0210s0016, Cagra.0635s0024, Cagra.5341s0003, Cagra.2007s0049, Cagra.0824s0040, Cagra.2991s0031, Cagra.0342s0047, Cagra.2968s0012, Cagra.1125s0006, Cagra.1961s0046, Cagra.6994s0002, Cagra.3622s0001, Cagra.0664s0016, Cagra.2564s0005, Cagra.4961s0004, Cagra.4961s0005, Cagra.0134s0012, Cagra.1060s0003, Cagra.0084s0028, Cagra.0147s0070, Cagra.0549s0005, Cagra.1361s0048, Cagra.8346s0002, Cagra.0430s0056, Cagra.23916s0001, Cagra.11254s0004, Cagra.5120s0004, Cagra.1613s0012, Cagra.5120s0005, Cagra.5120s0008, Cagra.0563s0004, Cagra.5120s0013, Cagra.14421s0002, Cagra.14421s0003, Cagra.9801s0009, Cagra.5249s0013, Cagra.0182s0003, Cagra.0248s0028, Cagra.1365s0067, Cagra.2098s0076, Cagra.1912s0015, Cagra.2636s0015, Cagra.3325s0006, Cagra.1681s0010, Cagra.0551s0025, Cagra.17899s0001
   enzyme: NADH:ubiquinone oxidoreductase, encoded by Cagra.30114s0001, Cagra.0594s0010, Cagra.5070s0022, Cagra.1826s0001, Cagra.1671s0341, Cagra.1225s0075, Cagra.1365s0089, Cagra.20132s0002
5. NADH + ATP => H+ + NADPH + ADP (EC 2.7.1, 2.7.1.86)
   no enzyme is linked to this step in the database
   follows step 6
6. NADPH + H2O => NADH + phosphate (EC 3.1.3)
   no enzyme is linked to this step in the database
   follows step 4

Genes (61): Cagra.2306s0009, Cagra.1361s0005, Cagra.1399s0005, Cagra.1399s0006, Cagra.13768s0015, Cagra.12076s0012, Cagra.0301s0062, Cagra.0210s0016, Cagra.0635s0024, Cagra.5341s0003, Cagra.2007s0049, Cagra.0824s0040, Cagra.2991s0031, Cagra.0342s0047, Cagra.2968s0012, Cagra.1125s0006, Cagra.1961s0046, Cagra.6994s0002, Cagra.3622s0001, Cagra.30114s0001, Cagra.0664s0016, Cagra.0594s0010, Cagra.5070s0022, Cagra.2564s0005, Cagra.1826s0001, Cagra.1671s0341, Cagra.4961s0004, Cagra.4961s0005, Cagra.0134s0012, Cagra.1060s0003, Cagra.0084s0028, Cagra.0147s0070, Cagra.0549s0005, Cagra.1361s0048, Cagra.8346s0002, Cagra.0430s0056, Cagra.1225s0075, Cagra.23916s0001, Cagra.11254s0004, Cagra.5120s0004, Cagra.1613s0012, Cagra.5120s0005, Cagra.5120s0008, Cagra.0563s0004, Cagra.5120s0013, Cagra.14421s0002, Cagra.14421s0003, Cagra.9801s0009, Cagra.5249s0013, Cagra.0182s0003, Cagra.0248s0028, Cagra.1365s0067, Cagra.1365s0089, Cagra.2098s0076, Cagra.1912s0015, Cagra.2636s0015, Cagra.3325s0006, Cagra.1681s0010, Cagra.0551s0025, Cagra.20132s0002, Cagra.17899s0001

Pathway name: NAD/NADH phosphorylation and dephosphorylation

Identifier: PWY-5083
Pathway class: NAD Metabolism
Linked pathways: NAD+ -> NAD de novo biosynthesis I (from aspartate)
Evidence in the reference record: computational

Summary (from the reference record of this pathway):
General Background The pyridine nucleotides coenzymes NAD and NADP are omnipresent in all living organisms and are involved in a vast amount of reactions with an enormous variety of corresponding enzymes (>17% of all classified enzymes). The majority of these enzymes exhibit absolute stereospecificity, and use the coenzymes as acceptors for a hydride ion (H-) or an equivalent thereof originating from the reaction substrate. In most cases there is a specific interaction between the enzyme and the coenzyme, causing a change in the coenzyme stereochemistry. Based on this fact the pyridine nucleotide coenzymes are sometimes referred to as "cosubstrates" [PMID 3157549]. The dynamics and regulative aspects of both phosphorylation and desphosphorylation of NAD and NADH are not well understood. Whereas the importance of e.g. NAD(H) and NADP(H) is obvious through their close involvement in energy metabolism and reductive biosynthesis, their interconversion and the role of some of the participating enzymes requires further research. About This Pathway NAD kinases are found in all organisms indicating a crucial role for this enzyme. The enzymes have been discussed in the context of maintaining a physiological balance of reactive oxygen species (ROS) generated in mitochondria [PMID 15247403], where significant changes in the NADP+/NAD+ ratio arte observed upon oxidative stress [PMID 11337409]. On the other side a novel NADH kinase has been identified in Arabidopsis which is not associated with mitochondria and related metabolic processes. This NADH kinase has been discussed in connection with an increased metabolic flexibility of nicotinamide metabolism by uncoupling NADP+ synthesis from the redox status of the corresponding pool. However, further research is required to precisely describe its physiological role in the cell [PMID 15347288]. The interconversion of NAD+ to NAD(H) can be performed by two enzymes that are included in this pathway, the NAD(P) transhydrogenase (E.C. 1.6.1.1) where another pyridine nucleotide redox carrier is the acceptor of the hydride ion [PMID 10548498], and the NADH-ubiquinone oxidoreductase (E.C. 1.6.5.3), (also referred to as complex I), which couples oxidation of NAD(H) to the reduction of ubiquinone (and vice versa) [PMID 12837548]. The hydrolysis of NADP and NADPH in plants is carried out by corresponding phosphatases in dependence on the plant developmental stages and metabolic requirements. The NADP phosphatase activity correlates with the dormancy state of Avena sativa caryopses being involved in the maintenance of steady ratios of NADP and NADPH during seed imbibition, in spite of likewise increased NAD kinase activities [PMID 10944152]. While all of the processes and reactions mentioned so far are universal, the last two enzymes in this pathway have been described only in certain eukaryotic organisms. NADH kinase has been described only in green plants and several yeast species [PMID 15347288, 642063, 642066], and NADPH phosphatase was described only in Zea mays [PMID 16658848].
